Aminoacyl-tRNA biosynthesis - Fibrella sp. ES10-3-2-2
KEGG pathway fib00970
Organism: Fibrella sp. ES10-3-2-2 (Prokaryotes > Bacteria > Bacteroidota > Fibrella)
Genes are placed on KEGG's reference pathway by orthology. The organism may not use every step.
Class: Genetic Information Processing > Translation

Reactions
* L-Asparaginyl-tRNA(Asn) => L-Aspartyl-tRNA(Asn). L-Asparaginyl-tRNA(Asn) + L-Glutamate + Orthophosphate + ADP <=> L-Aspartyl-tRNA(Asn) + L-Glutamine + ATP + H2O (R04212, EC 6.3.5.6). Catalysed by aspartyl-tRNA(Asn)/glutamyl-tRNA(Gln) amidotransferase subunit A: gatA (A6C57_13110); aspartyl-tRNA(Asn)/glutamyl-tRNA(Gln) amidotransferase subunit B: gatB (A6C57_08950); aspartyl-tRNA(Asn)/glutamyl-tRNA(Gln) amidotransferase subunit C: A6C57_08895.
* Glutaminyl-tRNA => L-Glutamyl-tRNA(Gln). Glutaminyl-tRNA + L-Glutamate + Orthophosphate + ADP <=> L-Glutamyl-tRNA(Gln) + L-Glutamine + ATP + H2O (R03905, EC 6.3.5.7). Catalysed by aspartyl-tRNA(Asn)/glutamyl-tRNA(Gln) amidotransferase subunit A: gatA; aspartyl-tRNA(Asn)/glutamyl-tRNA(Gln) amidotransferase subunit B: gatB; aspartyl-tRNA(Asn)/glutamyl-tRNA(Gln) amidotransferase subunit C: A6C57_08895.
* L-Glutamate => L-Glutamyl-tRNA(Glu). tRNA(Glu) + L-Glutamate + ATP <=> L-Glutamyl-tRNA(Glu) + Diphosphate + AMP (R05578, EC 6.1.1.17). Catalysed by glutamyl-tRNA synthetase: A6C57_06050, A6C57_19195.

Other genes on the map
* A6C57_07740: tRNA-Ala [K14218]
* A6C57_16565: tRNA-Ala [K14218]
* A6C57_00425: tRNA-Arg [K14219]
* A6C57_09765: tRNA-Arg [K14219]
* A6C57_15855: tRNA-Arg [K14219]
* A6C57_16690: tRNA-Arg [K14219]
* A6C57_22880: tRNA-Arg [K14219]
* A6C57_01125: tRNA-Asn [K14220]
* A6C57_16225: tRNA-Asn [K14220]
* A6C57_13605: tRNA-Asp [K14221]
* A6C57_03850: tRNA-Cys [K14222]
* A6C57_00430: tRNA-Gln [K14223]
* A6C57_08900: tRNA-Gln [K14223]
* A6C57_23725: tRNA-Glu [K14224]
* A6C57_03745: tRNA-Gly [K14225]
* A6C57_04260: tRNA-Gly [K14225]
* A6C57_08620: tRNA-Gly [K14225]
* A6C57_09840: tRNA-His [K14226]
* A6C57_07745: tRNA-Ile [K14227]
* A6C57_04265: tRNA-Leu [K14228]
* A6C57_07450: tRNA-Leu [K14228]
* A6C57_18595: tRNA-Leu [K14228]
* A6C57_23995: tRNA-Leu [K14228]
* A6C57_24350: tRNA-Leu [K14228]
* A6C57_23790: tRNA-Lys [K14229]
* A6C57_24340: tRNA-Lys [K14229]
* A6C57_01120: tRNA-Met [K14230]
* A6C57_06435: tRNA-Met [K14230]
* A6C57_17395: tRNA-Met [K14230]
* A6C57_24975: tRNA-Met [K14230]
* A6C57_06120: tRNA-Phe [K14231]
* A6C57_11665: tRNA-Pro [K14232]
* A6C57_22885: tRNA-Pro [K14232]
* A6C57_18935: tRNA-Ser [K14233]
* A6C57_22890: tRNA-Ser [K14233]
* A6C57_03740: tRNA-Thr [K14234]
* A6C57_04980: tRNA-Thr [K14234]
* A6C57_19875: tRNA-Thr [K14234]
* A6C57_03730: tRNA-Trp [K14235]
* A6C57_03750: tRNA-Tyr [K14236]
* A6C57_00465: tRNA-Val [K14237]
* A6C57_24325: tRNA-Val [K14237]
